Urate degradation in Anhinga anhinga

Class: Purine metabolism. Proteins placed by automatic annotation (unreviewed entries).

Sub-pathway: (S)-allantoin from urate
Step 1 of 3: factor independent urate hydroxylase (EC 1.7.3.3). Genes: Uox (ANHANH_R03904, A0A851PIX9)
  urate + O2 + H2O = 5-hydroxyisourate + H2O2 [RHEA:21368]
